Alpha-glycerophosphate cycle in Sipha flava

Class: Phospholipid metabolism. Proteins placed by automatic annotation (unreviewed entries).

Member: glycerol-3-phosphate dehydrogenase (NAD(+)) (EC 1.1.1.8). Genes: LOC112679464 (A0A8B8F363)
  sn-glycerol 3-phosphate + NAD(+) = dihydroxyacetone phosphate + NADH + H(+) [RHEA:11092]
